Sulfur metabolism in Acanthochromis polyacanthus

Class: Energy metabolism. Proteins placed by automatic annotation (unreviewed entries).

Member: sulfite oxidase (EC 1.8.3.1). Genes: ENSAPOG00000006985.1 (A0A3Q1EMZ5)
  sulfite + O2 + H2O = sulfate + H2O2 [RHEA:24600]
